Pseudodesulfovibrio aespoeensis Aspo-2

Carbohydrate-active enzymes of this genome, by CAZy family (locus or protein name [GenBank protein]).
Taxonomy ID: 643562
Lineage: cellular organisms; Bacteria; Pseudomonadati; Thermodesulfobacteriota; Desulfovibrionia; Desulfovibrionales; Desulfovibrionaceae; Pseudodesulfovibrio; Pseudodesulfovibrio aespoeensis
Glycoside Hydrolases (GH) in 10 proteins; GlycosylTransferases (GT) in 63 proteins; Polysaccharide Lyases (PL) in 2 proteins; Carbohydrate Esterases (CE) in 1 proteins; Carbohydrate-Binding Modules (CBM) in 3 proteins

GH3 (1): Daes_2674 [ADU63670.1]
GH23 (2): Daes_2040 [ADU63048.1]; Daes_2412 [ADU63417.1]
GH23+CBM50+CBM50+CBM50 (1): Daes_0223 [ADU61250.1]
GH26 (1): Daes_3229 [ADU64218.1]
GH57 (1): Daes_2708 [ADU63704.1]
GH65 (1): Daes_2720 [ADU63716.1]
GH102 (2): Daes_1959 [ADU62968.1]; Daes_2126 [ADU63132.1]
GH103 (1): Daes_1925 [ADU62934.1]
GT1 (2): Daes_0310 [ADU61336.1]; Daes_3313 [ADU64301.1]
GT2 (20): Daes_0028 [ADU61057.1]; Daes_0081 [ADU61110.1]; Daes_0089 [ADU61117.1]; Daes_0100 [ADU61128.1]; Daes_0254 [ADU61281.1]; Daes_1278 [ADU62292.1]; Daes_1886 [ADU62895.1]; Daes_1923 [ADU62932.1]; Daes_1980 [ADU62989.1]; Daes_2179 [ADU63185.1]; Daes_2341 [ADU63346.1]; Daes_2356 [ADU63361.1]; Daes_2443 [ADU63448.1]; Daes_3230 [ADU64219.1]; Daes_0090 [ADU61118.1]; Daes_0106 [ADU61134.1]; Daes_0553 [ADU61573.1]; Daes_0702 [ADU61719.1]; Daes_2358 [ADU63363.1]; Daes_2359 [ADU63364.1]
GT3+GT35 (1): Daes_2709 [ADU63705.1]
GT4 (20): Daes_0199 [ADU61226.1]; Daes_0311 [ADU61337.1]; Daes_0353 [ADU61378.1]; Daes_0711 [ADU61728.1]; Daes_0713 [ADU61730.1]; Daes_0717 [ADU61734.1]; Daes_1282 [ADU62296.1]; Daes_1283 [ADU62297.1]; Daes_1664 [ADU62677.1]; Daes_1687 [ADU62699.1]; Daes_1924 [ADU62933.1]; Daes_2199 [ADU63205.1]; Daes_2652 [ADU63648.1]; Daes_2707 [ADU63703.1]; Daes_3094 [ADU64086.1]; Daes_3287 [ADU64275.1]; Daes_3315 [ADU64303.1]; Daes_0225 [ADU61252.1]; Daes_0552 [ADU61572.1]; Daes_3265 [ADU64254.1]
GT9 (8): Daes_0249 [ADU61276.1]; Daes_1538 [ADU62552.1]; Daes_1982 [ADU62991.1]; Daes_2471 [ADU63475.1]; Daes_3041 [ADU64034.1]; Daes_0232 [ADU61259.1]; Daes_2044 [ADU63052.1]; Daes_2099 [ADU63106.1]
GT19 (1): Daes_2343 [ADU63348.1]
GT20 (1): Daes_2948 [ADU63942.1]
GT28 (1): Daes_2780 [ADU63776.1]
GT30 (1): Daes_2277 [ADU63283.1]
GT51 (2): Daes_1208 [ADU62222.1]; Daes_3263 [ADU64252.1]
GT66 (1): Daes_2981 [ADU63975.1]
GT83 (1): Daes_2346 [ADU63351.1]
GT119 (2): Daes_2779 [ADU63775.1]; Daes_3116 [ADU64108.1]
GTnc (1): Daes_2200 [ADU63206.1]
PL29 (1): Daes_1885 [ADU62894.1]
PL38 (1): Daes_2755 [ADU63751.1]
CE11 (1): Daes_1356 [ADU62370.1]
CBM48 (1): Daes_2869 [ADU63865.1]
CBM50 (1): Daes_0287 [ADU61314.1]